Pathway: pentose phosphate pathway - non-oxidative phase
Species: Sus scrofa
Database: Rat Genome Database Pathway Ontology annotations
Description: The non-oxidative (circular) phase of the pentose phosphate pathway involves conversion of ribulose-5-phosphate to ribose-5-phosphate, important in the synthesis of nucleotides and nucleic acids, or of 3 or 6 carbon sugars.
Identifier: PW:0000574
Parent terms: part of pentose phosphate pathway
Evidence codes: ISO sequence orthology

Genes annotated directly (4):
- RPE (ribulose-5-phosphate-3-epimerase): ISO PMID:12721358
- RPIA (ribose 5-phosphate isomerase A): ISO PMID:12721358
- TALDO1 (transaldolase 1): ISO PMID:12721358
- TKT (transketolase): ISO PMID:12721358; ISO PMID:9924800
